# Cell cycle organisation > mitosis and meiosis > sister chromatid separation > cohesin dissociation

Organism: Elaeis guineensis
Source: MapMan bin assignment (PLAZA 5.0)

Cell cycle organisation > mitosis and meiosis > sister chromatid separation > cohesin dissociation > centromeric cohesion protection factor (SGO) (2):
- p5.00_sc00140_p0042
- p5.00_sc00134_p0014

Cell cycle organisation > mitosis and meiosis > sister chromatid separation > cohesin dissociation > separase (ESP1) (2):
- p5.00_sc00821_p0003
- p5.00_sc00821_p0004

Identifier: 13.3.4.4
Parent bin: Cell cycle organisation > mitosis and meiosis > sister chromatid separation
Child terms with annotated genes: Cell cycle organisation > mitosis and meiosis > sister chromatid separation > cohesin dissociation > centromeric cohesion protection factor (SGO) (2); Cell cycle organisation > mitosis and meiosis > sister chromatid separation > cohesin dissociation > separase (ESP1) (2)
